Tricarboxylic acid cycle in Thermoplasma volcanium GSS1

Class: Carbohydrate metabolism. Proteins placed by automatic annotation (unreviewed entries).

Sub-pathway: isocitrate from oxaloacetate
Step 1 of 2: citrate synthase (unknown stereospecificity) (EC 2.3.3.16); citrate (Si)-synthase (EC 2.3.3.1). Genes: TVG0252956 (Q97C64)
  oxaloacetate + acetyl-CoA + H2O = citrate + CoA + H(+) [RHEA:16845]

Sub-pathway: succinate from succinyl-CoA (ligase route)
Step 1 of 1: succinate--CoA ligase (ADP-forming) (EC 6.2.1.5); succinate--CoA ligase (GDP-forming) (EC 6.2.1.4). Genes: sucD (TVG0284189, Q97C31)
  succinate + ATP + CoA = succinyl-CoA + ADP + phosphate [RHEA:17661]
  GTP + succinate + CoA = succinyl-CoA + GDP + phosphate [RHEA:22120]
